CDP-diacylglycerol biosynthesis in Filobasidium floriforme

Class: Phospholipid metabolism. Proteins placed by automatic annotation (unreviewed entries).

Sub-pathway: CDP-diacylglycerol from sn-glycerol 3-phosphate
Step 3 of 3: phosphatidate cytidylyltransferase (EC 2.7.7.41). Genes: FFLO_04642 (A0A8K0NM52)
  a 1,2-diacyl-sn-glycero-3-phosphate + CTP + H(+) = a CDP-1,2-diacyl-sn-glycerol + diphosphate [RHEA:16229]

Not placed at a step:
Other members. Genes: FFLO_05279 (A0A8K0JH59)
